Mapk15
Organism: Mus musculus (translated from human by orthology)
Modification: phosphorylation
Evidence: text mining, prediction, high-throughput screens or automatic expansion of pathway diagrams; not curated as such by hand; the effect may be indirect
Protein name: Mitogen-activated protein kinase 15

Proteins and sites reported downstream:
1. Cbl: Ser481 [PhosphoNetworks]
2. Ets1: Thr38 [PhosphoNetworks]